Lipoprotein biosynthesis (N-acyl transfer) in Alcanivorax hongdengensis A-11-3

Class: Protein modification. Proteins placed by automatic annotation (unreviewed entries).

Member: apolipoprotein N-acyltransferase (EC 2.3.1.269). Genes: lnt (A11A3_02787, L0WIT9)
  N-terminal S-1,2-diacyl-sn-glyceryl-L-cysteinyl-[lipoprotein] + a glycerophospholipid = N-acyl-S-1,2-diacyl-sn-glyceryl-L-cysteinyl-[lipoprotein] + a 2-acyl-sn-glycero-3-phospholipid + H(+) [RHEA:48228]
